Organism: Agrococcus carbonis. Proteins placed by automatic annotation (unreviewed entries).

Sub-pathway: GMP from XMP (L-Gln route)
Step 1 of 1: GMP synthase (glutamine-hydrolyzing) (EC 6.3.5.2). Genes: guaA (SAMN04489719_1955, A0A1H1QX75)
  XMP + L-glutamine + ATP + H2O = GMP + L-glutamate + AMP + diphosphate + 2 H(+) [RHEA:11680]

Pathway: GMP biosynthesis (purine metabolism) in Agrococcus carbonis.
